Ubiquinone biosynthesis in Pseudomonas taeanensis MS-3

Class: Cofactor biosynthesis. Proteins placed by automatic annotation (unreviewed entries).

Member: chorismate lyase (EC 4.1.3.40). Genes: ubiC (TMS3_0103570, A0A0A1YPY5)
  chorismate = 4-hydroxybenzoate + pyruvate [RHEA:16505]
Member: 4-hydroxybenzoate polyprenyltransferase (EC 2.5.1.39). Genes: ubiA (TMS3_0103565, A0A0A1YMA2)
  all-trans-octaprenyl diphosphate + 4-hydroxybenzoate = 4-hydroxy-3-(all-trans-octaprenyl)benzoate + diphosphate [RHEA:27782]
Member: 2-methoxy-6-polyprenyl-1,4-benzoquinol methylase (EC 2.1.1.201); demethylmenaquinone methyltransferase (EC 2.1.1.163). Genes: ubiE (TMS3_0105320, A0A0A1YQ79)
  a 2-methoxy-6-(all-trans-polyprenyl)benzene-1,4-diol + S-adenosyl-L-methionine = a 5-methoxy-2-methyl-3-(all-trans-polyprenyl)benzene-1,4-diol + S-adenosyl-L-homocysteine + H(+) [RHEA:28286]
  a 2-demethylmenaquinol + S-adenosyl-L-methionine = a menaquinol + S-adenosyl-L-homocysteine + H(+) [RHEA:42640]
Member: 4-hydroxy-3-polyprenylbenzoate decarboxylase (EC 4.1.1.98). Genes: ubiD (TMS3_0104350, A0A0A1YPW9)
  a 4-hydroxy-3-(all-trans-polyprenyl)benzoate + H(+) = a 2-(all-trans-polyprenyl)phenol + CO2 [RHEA:41680]
Member: 3-demethylubiquinol 3-O-methyltransferase (EC 2.1.1.64); 2-polyprenyl-6-hydroxyphenol methylase (EC 2.1.1.222). Genes: ubiG (TMS3_0121920, A0A0A1YFT6)
  a 3-demethylubiquinol + S-adenosyl-L-methionine = a ubiquinol + S-adenosyl-L-homocysteine + H(+) [RHEA:44380]
  a 3-(all-trans-polyprenyl)benzene-1,2-diol + S-adenosyl-L-methionine = a 2-methoxy-6-(all-trans-polyprenyl)phenol + S-adenosyl-L-homocysteine + H(+) [RHEA:31411]
Member: 3-demethoxyubiquinol 3-hydroxylase (EC 1.14.99.60). Genes: coq7 (TMS3_0100070, A0A0A1YKC7)
  a 5-methoxy-2-methyl-3-(all-trans-polyprenyl)benzene-1,4-diol + AH2 + O2 = a 3-demethylubiquinol + A + H2O [RHEA:50908]
Other members. Genes: ubiJ (TMS3_0105315, A0A0A1YN69), TMS3_0104485 (A0A0A1YPY6), ubiK (TMS3_0104110, A0A0A1YQ29), TMS3_0104475 (A0A0A1YQM2), ubiB (TMS3_0105310, A0A0A1YQX9)
